One subsystem of EMBL GEMs Actinopolymorpha alba DSM 45243, a genome-scale metabolic model of Actinopolymorpha alba DSM 45243: 4 reactions and 5 genes.
The model file names no subsystems; reactions are grouped by the subsystem or pathway that their identifiers have in BiGG, VMH, KEGG or MetaCyc, so a group may be only a fragment of its pathway.

1. 2-oxoglutarate synthase (rev), EC 1.2.7.3
   2-Oxoglutarate + Coenzyme A + H+ + Oxidized ferredoxin → CO2 + Succinyl-CoA + Reduced ferredoxin  (cytosol)

2. Pyruvate carboxylase, EC 6.4.1.1
   ATP + Bicarbonate + Pyruvate → ADP + H+ + Oxaloacetate + Phosphate  (cytosol)
   Genes: WP_020575812.1 or WP_084678283.1

3. Pyruvate dehydrogenase (dihydrolipoamide dehydrogenase) reversible, EC 1.8.1.4
   Nicotinamide adenine dinucleotide + Dihydrolipoamide → H+ + Nicotinamide adenine dinucleotide - reduced + Lipoamide  (cytosol)
   Genes: WP_020579616.1 or (WP_020578026.1 and WP_020578676.1)

4. Oxoglutarate dehydrogenase (lipoamide), EC 1.2.4.2
   2-Oxoglutarate + H+ + Lipoamide ⇌ CO2 + S Succinyldihydrolipoamide  (cytosol)

Subsystem: TCA cycle